A KEGG organism pathway
Organism: Mannheimia pernigra 17CN0883 (Prokaryotes > Bacteria > other Gammaproteobacteria > Mannheimia)
The steps and any description are KEGG's general ones. This genome's genes are matched to them by orthology.

[Reactions]
L-Aspartate => L-Asparagine. ATP + L-Aspartate + Ammonia <=> AMP + Diphosphate + L-Asparagine (R00483, EC 6.3.1.1). Catalysed by aspartate--ammonia ligase: HV560_02285.
Glycine <=> L-Serine. 5,10-Methylenetetrahydrofolate + Glycine + H2O <=> Tetrahydrofolate + L-Serine (R00945, EC 2.1.2.1). Catalysed by glycine hydroxymethyltransferase: HV560_05115.

The pathway described above: Cyanoamino acid metabolism - Mannheimia pernigra 17CN0883
KEGG pathway mpeg00460
Class: Metabolism > Metabolism of other amino acids
